# Chloroalkane and chloroalkene degradation - Amycolatopsis mediterranei S699
KEGG pathway amn00625
Organism: Amycolatopsis mediterranei S699 (Prokaryotes > Bacteria > Actinomycetota > Amycolatopsis)
The steps and any description are KEGG's general ones. This genome's genes are matched to them by orthology.
Class: Metabolism > Xenobiotics biodegradation and metabolism

Reactions:
* Formaldehyde => Formate. Formaldehyde + NAD+ + H2O <=> Formate + NADH + H+ (R00604, EC 1.2.1.46). Catalysed by glutathione-independent formaldehyde dehydrogenase: RAM_33650.
* 1,2-Dichloroethane => 2-Chloroethanol. 1,2-Dichloroethane + H2O <=> 2-Chloroethanol + Hydrochloric acid (R05284, EC 3.8.1.5). Catalysed by haloalkane dehalogenase: RAM_00970, RAM_32800.
* Chloroacetaldehyde => Chloroacetic acid. Chloroacetaldehyde + NAD+ + H2O <=> Chloroacetic acid + NADH + H+ (R05286, EC 1.2.1.3). Catalysed by aldehyde dehydrogenase (NAD+): RAM_04495, RAM_07100, RAM_19525, RAM_36640, RAM_37030.
* Chloroacetic acid => Glycolate. Chloroacetic acid + H2O <=> Glycolate + Hydrochloric acid (R05287, EC 3.8.1.2, 3.8.1.3). Catalysed by 2-haloacid dehalogenase: RAM_02275, RAM_23525, RAM_28665; haloacetate dehalogenase: RAM_02085, RAM_19385.
* trans-1,3-Dichloropropene => trans-3-Chloro-2-propene-1-ol. trans-1,3-Dichloropropene + H2O <=> trans-3-Chloro-2-propene-1-ol + Hydrochloric acid (R05367, EC 3.8.1.5). Catalysed by haloalkane dehalogenase: RAM_00970, RAM_32800.
* trans-3-Chloro-2-propene-1-ol => trans-3-Chloroallyl aldehyde. trans-3-Chloro-2-propene-1-ol + NAD+ <=> trans-3-Chloroallyl aldehyde + NADH + H+ (R05233, EC 1.1.1.1). Catalysed by alcohol dehydrogenase, propanol-preferring: RAM_17550, RAM_17820, RAM_43085.
* trans-3-Chloroallyl aldehyde => trans-3-Chloroacrylic acid. trans-3-Chloroallyl aldehyde + H2O <=> trans-3-Chloroacrylic acid + 2 H+ (R05237, EC 1.2.1.3). Catalysed by aldehyde dehydrogenase (NAD+): RAM_04495, RAM_07100, RAM_19525, RAM_36640, RAM_37030.
* cis-1,3-Dichloropropene => cis-3-Chloro-2-propene-1-ol. cis-1,3-Dichloropropene + H2O <=> cis-3-Chloro-2-propene-1-ol + Hydrochloric acid (R05368, EC 3.8.1.5). Catalysed by haloalkane dehalogenase: RAM_00970, RAM_32800.
* cis-3-Chloro-2-propene-1-ol => cis-3-Chloroallyl aldehyde. cis-3-Chloro-2-propene-1-ol + NAD+ <=> cis-3-Chloroallyl aldehyde + NADH + H+ (R05234, EC 1.1.1.1). Catalysed by alcohol dehydrogenase, propanol-preferring: RAM_17550, RAM_17820, RAM_43085.
* cis-3-Chloroallyl aldehyde => cis-3-Chloroacrylic acid. cis-3-Chloroallyl aldehyde + H2O <=> cis-3-Chloroacrylic acid + 2 H+ (R05238, EC 1.2.1.3). Catalysed by aldehyde dehydrogenase (NAD+): RAM_04495, RAM_07100, RAM_19525, RAM_36640, RAM_37030.
